Tricarboxylic acid cycle in Nocardioides zeae

Class: Carbohydrate metabolism. Proteins placed by automatic annotation (unreviewed entries).

Sub-pathway: (S)-malate from fumarate
Step 1 of 1: fumarate hydratase (EC 4.2.1.2). Genes: fumC (G3T38_11840, A0A6P0HL34)
  (S)-malate = fumarate + H2O [RHEA:12460]

Sub-pathway: oxaloacetate from (S)-malate (quinone route)
Step 1 of 1: malate dehydrogenase (quinone) (EC 1.1.5.4). Genes: mqo (G3T38_06520, A0A6P0HI72)
  (S)-malate + a quinone = a quinol + oxaloacetate [RHEA:46012]

Sub-pathway: isocitrate from oxaloacetate
Step 1 of 2: citrate synthase (unknown stereospecificity) (EC 2.3.3.16); citrate (Si)-synthase (EC 2.3.3.1). Genes: G3T38_03125 (A0A6P0HF74), G3T38_19025 (A0A6P0HP12)
  oxaloacetate + acetyl-CoA + H2O = citrate + CoA + H(+) [RHEA:16845]
Step 2 of 2: aconitate hydratase (EC 4.2.1.3). Genes: G3T38_08295 (A0A6P0HKW6)
  citrate = D-threo-isocitrate [RHEA:10336]

Sub-pathway: succinyl-CoA from 2-oxoglutarate (dehydrogenase route)
Step 1 of 1: dihydrolipoyllysine-residue succinyltransferase (EC 2.3.1.61); oxoglutarate dehydrogenase (succinyl-transferring) (EC 1.2.4.2). Genes: G3T38_00230 (A0A6P0HCP1)
  N(6)-[(R)-dihydrolipoyl]-L-lysyl-[protein] + succinyl-CoA = N(6)-[(R)-S(8)-succinyldihydrolipoyl]-L-lysyl-[protein] + CoA [RHEA:15213]
  N(6)-[(R)-lipoyl]-L-lysyl-[protein] + 2-oxoglutarate + H(+) = N(6)-[(R)-S(8)-succinyldihydrolipoyl]-L-lysyl-[protein] + CO2 [RHEA:12188]

Sub-pathway: succinate from succinyl-CoA (ligase route)
Step 1 of 1: succinate--CoA ligase (ADP-forming) (EC 6.2.1.5); succinate--CoA ligase (GDP-forming) (EC 6.2.1.4). Genes: sucD (G3T38_12045, A0A6P0HK00), sucC (G3T38_12040, A0A6P0HL69)
  succinate + ATP + CoA = succinyl-CoA + ADP + phosphate [RHEA:17661]
  GTP + succinate + CoA = succinyl-CoA + GDP + phosphate [RHEA:22120]

Not placed at a step:
Other members. Genes: G3T38_10845 (A0A6P0HJI4), G3T38_19695 (A0A6P0HPB8)
